Folate metabolism in Collinsella aerofaciens ERR2230145
Subsystem of AGORA2 Collinsella aerofaciens ERR2230145, a genome-scale metabolic model of Collinsella aerofaciens ERR2230145, version 2.01. It holds 21 reactions and 11 genes.

- 7,8-dihydroneopterin 3-triphosphate(4-) + 3 H2O → Dihydroneopterin + 2 H+ + 3 phosphate in the cytosol. alkaline phosphatase (Dihydroneopterin) (EC 3.1.3.1), encoded by ERR2230145.contigs.RAST.CDS.303.
- Dihydroneopterin → 2-Amino-4-hydroxy-6-hydroxymethyl-7,8-dihydropteridine + glycolaldehyde in the cytosol. dihydroneopterin aldolase (EC 4.1.2.25), encoded by ERR2230145.contigs.RAST.CDS.304.
- 2-Amino-4-hydroxy-6-hydroxymethyl-7,8-dihydropteridine + 4-Aminobenzoate → Dihydropteroate + H2O in the cytosol. dihydropteroate synthase (EC 2.5.1.15), encoded by ERR2230145.contigs.RAST.CDS.1707.
- ATP + Dihydropteroate + L-glutamate → ADP + 7,8-Dihydrofolate + H+ + phosphate in the cytosol. dihydrofolate synthase (EC 6.3.2.12), encoded by ERR2230145.contigs.RAST.CDS.974 and ERR2230145.contigs.RAST.CDS.974.
- 7,8-Dihydrofolate + NADP+ ⇌ Folate + NADPH in the cytosol. dihydrofolate reductase (EC 1.5.1.3), encoded by ERR2230145.contigs.RAST.CDS.276.
- 7,8-Dihydrofolate + H+ + NADPH ⇌ NADP+ + 5,6,7,8-Tetrahydrofolate in the cytosol. Dihydrofolate Reductase (EC 1.5.1.3), encoded by ERR2230145.contigs.RAST.CDS.276.
- ATP + L-glutamate + 5,6,7,8-Tetrahydrofolate → ADP + H+ + phosphate + Tetrahydrofolyl-[Glu](2) in the cytosol. TetrahydrofolateL-glutamate gamma-ligase (ADP-forming) (EC 6.3.2.17), encoded by ERR2230145.contigs.RAST.CDS.974 and ERR2230145.contigs.RAST.CDS.974.
- ATP + Formate + 5,6,7,8-Tetrahydrofolate → 10-Formyltetrahydrofolate + ADP + phosphate in the cytosol. Formate-Tetrahydrofolate Ligase (EC 6.3.2.17), encoded by ERR2230145.contigs.RAST.CDS.761.
- 10-Formyltetrahydrofolate + ATP + 4 L-glutamate → 10-formyltetrahydrofolate-[Glu](5) + ADP + 3 H2O + H+ + phosphate in the cytosol. Folylpolyglutamate Synthetase (10Fthf) (EC 6.3.2.17), encoded by ERR2230145.contigs.RAST.CDS.974 and ERR2230145.contigs.RAST.CDS.974.
- H2O + 5,10-Methenyltetrahydrofolate ⇌ 10-Formyltetrahydrofolate + H+ in the cytosol. Methenyltetrahydrofolate Cyclohydrolase (EC 3.5.4.9), encoded by ERR2230145.contigs.RAST.CDS.761 or (ERR2230145.contigs.RAST.CDS.372 and ERR2230145.contigs.RAST.CDS.372).
- 2-Amino-4-hydroxy-6-hydroxymethyl-7,8-dihydropteridine + ATP → 2-Amino-4-hydroxy-6-hydroxymethyl-7,8-dihydropteridine diphosphate + AMP + H+ in the cytosol. 2-amino-4-hydroxy-6-hydroxymethyldihydropteridine diphosphokinase (EC 2.7.6.3), encoded by ERR2230145.contigs.RAST.CDS.304.
- 2-Amino-4-hydroxy-6-hydroxymethyl-7,8-dihydropteridine diphosphate + 4-Aminobenzoate → Dihydropteroate + Diphosphate in the cytosol. dihydropteroate synthase (EC 2.5.1.15), encoded by ERR2230145.contigs.RAST.CDS.1707.
- meso-2,6-Diaminoheptanedioate + H2O + NADP+ ⇌ H+ + L-2-Amino-6-oxopimelate + NADPH + Ammonium in the cytosol. Meso-diaminopimelate D-dehydrogenase (EC 1.4.1.16), no gene assigned.
- 5-Formiminotetrahydrofolate + 2 H+ ⇌ 5,10-Methenyltetrahydrofolate + Ammonium in the cytosol. Formiminotetrahydrofolate Cyclodeaminase (Ec 4.3.1.4) (EC 3.2.1.18), encoded by ERR2230145.contigs.RAST.CDS.373.
- 5,10-Methylenetetrahydrofolate + NADP+ ⇌ 5,10-Methenyltetrahydrofolate + NADPH in the cytosol. Methylenetetrahydrofolate Dehydrogenase (NADP) (EC 1.5.1.5), encoded by ERR2230145.contigs.RAST.CDS.372 and ERR2230145.contigs.RAST.CDS.372.
- 5-formyltetrahydrofolate(2-) + ATP → ADP + 5,10-Methenyltetrahydrofolate + phosphate in the cytosol. 5-Formethyltetrahydrofolate Cyclo-Ligase (EC 6.3.3.2), encoded by ERR2230145.contigs.RAST.CDS.1382.
- 5-Methyltetrahydrofolate + NADP+ ⇌ 2 H+ + 5,10-Methylenetetrahydrofolate + NADPH in the cytosol. methylenetetrahydrofolate reductase NADPH2 (EC 1.5.1.20), encoded by ERR2230145.contigs.RAST.CDS.833.
- GTP + H2O → Formamidopyrimidine nucleoside triphosphate in the cytosol. GTP 7, 8-8, 9-Dihydrolase (EC 3.5.4.16), encoded by ERR2230145.contigs.RAST.CDS.302.
- Formamidopyrimidine nucleoside triphosphate + H2O → 2,5-Diaminopyrimidine nucleoside triphosphate + Formate + H+ in the cytosol. Formamidopyrimidine Nucleoside Triphosphate 7, 8-8, 9-Dihydrolase (EC 3.5.4.16), encoded by ERR2230145.contigs.RAST.CDS.302.
- 2,5-Diaminopyrimidine nucleoside triphosphate → 2,5-Diamino-6-(5-triphosphoryl-3,4-trihydroxy-2-oxopentyl)- amino-4-oxopyrimidine in the cytosol. GTP 7, 8-8, 9-Dihydrolase (EC 3.5.4.16), encoded by ERR2230145.contigs.RAST.CDS.302.
- 7,8-dihydroneopterin 3-triphosphate(4-) + H2O → 2,5-Diamino-6-(5-triphosphoryl-3,4-trihydroxy-2-oxopentyl)- amino-4-oxopyrimidine in the cytosol. 2-Amino-4-Hydroxy-6- (Erythro-1, 2, 3-Trihydroxypropyl) Dihydropteridine Triphosphate 7, 8-8, 9-Dihydrolase (EC 3.5.4.16), encoded by ERR2230145.contigs.RAST.CDS.302.

Genes: ERR2230145.contigs.RAST.CDS.303, ERR2230145.contigs.RAST.CDS.276, ERR2230145.contigs.RAST.CDS.974, ERR2230145.contigs.RAST.CDS.304, ERR2230145.contigs.RAST.CDS.1707, ERR2230145.contigs.RAST.CDS.373, ERR2230145.contigs.RAST.CDS.1382, ERR2230145.contigs.RAST.CDS.761, ERR2230145.contigs.RAST.CDS.833, ERR2230145.contigs.RAST.CDS.372, ERR2230145.contigs.RAST.CDS.302